# CLDN12
Organism: Homo sapiens
Evidence: text mining, prediction, high-throughput screens or automatic expansion of pathway diagrams; not curated as such by hand
Identifier: P56749
Protein name: Claudin-12

Text-mined or predicted regulation:
Transcription factors without a cited paper, each regulates transcription of CLDN12: CEBPA, CTCF, EGR1, ETS1, FOXA1, GATA2, GATA3, HNF4A, RUNX1, SOX2, STAT1, TFAP2C [PAZAR, DoRothEA confidence D]; IRF2 [ReMap, DoRothEA confidence D]; THAP11 [HOCOMOCO, ReMap, DoRothEA confidence C]